# Purine metabolism - Fictibacillus arsenicus
KEGG pathway far00230
Organism: Fictibacillus arsenicus (Prokaryotes > Bacteria > Bacilli > Fictibacillus)
Projected from a reference pathway through KEGG orthologs, so not all of it need apply to this organism.
Class: Metabolism > Nucleotide metabolism

De novo purine biosynthesis, PRPP + glutamine => IMP (module M00048, complete in this genome):
1. 5-Phospho-alpha-D-ribose 1-diphosphate + L-Glutamine => 5-Phosphoribosylamine. 5-Phosphoribosylamine + Diphosphate + L-Glutamate <=> L-Glutamine + 5-Phospho-alpha-D-ribose 1-diphosphate + H2O (R01072, EC 2.4.2.14). Catalysed by amidophosphoribosyltransferase: ABE41_001360.
2. 5-Phosphoribosylamine => 5'-Phosphoribosylglycinamide. ATP + 5-Phosphoribosylamine + Glycine <=> ADP + Orthophosphate + 5'-Phosphoribosylglycinamide (R04144, EC 6.3.4.13). Catalysed by phosphoribosylamine---glycine ligase: ABE41_001380.
3. 5'-Phosphoribosylglycinamide => 5'-Phosphoribosyl-N-formylglycinamide. 10-Formyltetrahydrofolate + 5'-Phosphoribosylglycinamide <=> Tetrahydrofolate + 5'-Phosphoribosyl-N-formylglycinamide (R04325, EC 2.1.2.2). Catalysed by phosphoribosylglycinamide formyltransferase 1: ABE41_001370.
4. 5'-Phosphoribosyl-N-formylglycinamide => 2-(Formamido)-N1-(5'-phosphoribosyl)acetamidine. ATP + 5'-Phosphoribosyl-N-formylglycinamide + L-Glutamine + H2O <=> ADP + Orthophosphate + 2-(Formamido)-N1-(5'-phosphoribosyl)acetamidine + L-Glutamate (R04463, EC 6.3.5.3). Catalysed by phosphoribosylformylglycinamidine synthase subunit PurS: ABE41_001345; phosphoribosylformylglycinamidine synthase subunit PurQ / glutaminase: ABE41_001350; phosphoribosylformylglycinamidine synthase subunit PurL: ABE41_001355.
5. 2-(Formamido)-N1-(5'-phosphoribosyl)acetamidine => Aminoimidazole ribotide. ATP + 2-(Formamido)-N1-(5'-phosphoribosyl)acetamidine <=> ADP + Orthophosphate + Aminoimidazole ribotide (R04208, EC 6.3.3.1). Catalysed by phosphoribosylformylglycinamidine cyclo-ligase: ABE41_001365.
6. Aminoimidazole ribotide => 5-Carboxyamino-1-(5-phospho-D-ribosyl)imidazole. ATP + Aminoimidazole ribotide + HCO3- <=> ADP + Orthophosphate + 5-Carboxyamino-1-(5-phospho-D-ribosyl)imidazole (R07404, EC 6.3.4.18). Catalysed by 5-(carboxyamino)imidazole ribonucleotide synthase: ABE41_001330.
7. 5-Carboxyamino-1-(5-phospho-D-ribosyl)imidazole <=> 1-(5-Phospho-D-ribosyl)-5-amino-4-imidazolecarboxylate (R07405, EC 5.4.99.18). Catalysed by 5-(carboxyamino)imidazole ribonucleotide mutase: ABE41_001325.
8. 1-(5-Phospho-D-ribosyl)-5-amino-4-imidazolecarboxylate <=> 1-(5'-Phosphoribosyl)-5-amino-4-(N-succinocarboxamide)-imidazole. ATP + 1-(5-Phospho-D-ribosyl)-5-amino-4-imidazolecarboxylate + L-Aspartate <=> ADP + Orthophosphate + 1-(5'-Phosphoribosyl)-5-amino-4-(N-succinocarboxamide)-imidazole (R04591, EC 6.3.2.6). Catalysed by phosphoribosylaminoimidazole-succinocarboxamide synthase: ABE41_001340.
9. 1-(5'-Phosphoribosyl)-5-amino-4-(N-succinocarboxamide)-imidazole <=> 1-(5'-Phosphoribosyl)-5-amino-4-imidazolecarboxamide. 1-(5'-Phosphoribosyl)-5-amino-4-(N-succinocarboxamide)-imidazole <=> Fumarate + 1-(5'-Phosphoribosyl)-5-amino-4-imidazolecarboxamide (R04559, EC 4.3.2.2). Catalysed by adenylosuccinate lyase: ABE41_001335.
10. 1-(5'-Phosphoribosyl)-5-amino-4-imidazolecarboxamide => 1-(5'-Phosphoribosyl)-5-formamido-4-imidazolecarboxamide. 10-Formyltetrahydrofolate + 1-(5'-Phosphoribosyl)-5-amino-4-imidazolecarboxamide <=> Tetrahydrofolate + 1-(5'-Phosphoribosyl)-5-formamido-4-imidazolecarboxamide (R04560, EC 2.1.2.3). Catalysed by phosphoribosylaminoimidazolecarboxamide formyltransferase / IMP cyclohydrolase: ABE41_001375.
11. 1-(5'-Phosphoribosyl)-5-formamido-4-imidazolecarboxamide <=> IMP. IMP + H2O <=> 1-(5'-Phosphoribosyl)-5-formamido-4-imidazolecarboxamide (R01127, EC 3.5.4.10). Catalysed by phosphoribosylaminoimidazolecarboxamide formyltransferase / IMP cyclohydrolase: ABE41_001375.

Guanine ribonucleotide biosynthesis, IMP => GDP,GTP (module M00050, complete in this genome):
1. IMP => Xanthosine 5'-phosphate. IMP + NAD+ + H2O <=> Xanthosine 5'-phosphate + NADH + H+ (R01130, EC 1.1.1.205). Catalysed by IMP dehydrogenase: ABE41_000025.
2. Xanthosine 5'-phosphate => GMP. ATP + Xanthosine 5'-phosphate + Ammonia <=> AMP + Diphosphate + GMP (R01230, EC 6.3.5.2). Catalysed by GMP synthase (glutamine-hydrolysing): ABE41_002825. Alternatively: ATP + Xanthosine 5'-phosphate + L-Glutamine + H2O <=> AMP + Diphosphate + GMP + L-Glutamate (R01231, EC 6.3.5.2). Catalysed by GMP synthase (glutamine-hydrolysing): ABE41_002825.
3. GMP <=> GDP. ATP + GMP <=> ADP + GDP (R00332, EC 2.7.4.8). Catalysed by guanylate kinase: ABE41_009420.
4. GDP <=> GTP. ATP + GDP <=> ADP + GTP (R00330, EC 2.7.4.6). Catalysed by nucleoside-diphosphate kinase: ABE41_011830.

Adenine ribonucleotide biosynthesis, IMP => ADP,ATP (module M00049, complete in this genome):
1. IMP => N6-(1,2-Dicarboxyethyl)-AMP. GTP + IMP + L-Aspartate <=> GDP + Orthophosphate + N6-(1,2-Dicarboxyethyl)-AMP (R01135, EC 6.3.4.4). Catalysed by adenylosuccinate synthase: ABE41_020245.
2. N6-(1,2-Dicarboxyethyl)-AMP => AMP. N6-(1,2-Dicarboxyethyl)-AMP <=> Fumarate + AMP (R01083, EC 4.3.2.2). Catalysed by adenylosuccinate lyase: ABE41_001335.
3. AMP <=> ADP. ATP + AMP <=> 2 ADP (R00127, EC 2.7.4.3). Catalysed by adenylate kinase: ABE41_000725.
4. ADP <=> ATP. ATP + NDP <=> ADP + Nucleoside triphosphate (R00331, EC 2.7.4.6). Catalysed by nucleoside-diphosphate kinase: ABE41_011830.

Deoxyribonucleotide biosynthesis, ADP/GDP/CDP/UDP => dATP/dGTP/dCTP/dUTP (module M00053, complete in this genome):
1. ADP => dADP. dADP + Thioredoxin disulfide + H2O <=> Thioredoxin + ADP (R02017, EC 1.17.4.1). Catalysed by ribonucleoside-diphosphate reductase alpha chain: ABE41_013285; ribonucleoside-diphosphate reductase beta chain: ABE41_013280.
2. dADP <=> dATP. ATP + dADP <=> ADP + dATP (R01137, EC 2.7.4.6). Catalysed by nucleoside-diphosphate kinase: ABE41_011830.
3. New starting compound: GDP => dGDP. dGDP + Thioredoxin disulfide + H2O <=> GDP + Thioredoxin (R02019, EC 1.17.4.1). Catalysed by ribonucleoside-diphosphate reductase alpha chain: ABE41_013285; ribonucleoside-diphosphate reductase beta chain: ABE41_013280.
4. dGDP <=> dGTP. ATP + dGDP <=> ADP + dGTP (R01857, EC 2.7.4.6). Catalysed by nucleoside-diphosphate kinase: ABE41_011830.
5. New starting compound: CDP => dCDP. dCDP + Thioredoxin disulfide + H2O <=> Thioredoxin + CDP (R02024, EC 1.17.4.1). Catalysed by ribonucleoside-diphosphate reductase alpha chain: ABE41_013285; ribonucleoside-diphosphate reductase beta chain: ABE41_013280.
6. dCDP => dCTP. ATP + dCDP <=> ADP + dCTP (R02326, EC 2.7.4.6). Catalysed by nucleoside-diphosphate kinase: ABE41_011830.
7. New starting compound: UDP => dUDP. dUDP + Thioredoxin disulfide + H2O <=> Thioredoxin + UDP (R02018, EC 1.17.4.1). Catalysed by ribonucleoside-diphosphate reductase alpha chain: ABE41_013285; ribonucleoside-diphosphate reductase beta chain: ABE41_013280.
8. dUDP => dUTP. ATP + dUDP <=> ADP + dUTP (R02331, EC 2.7.4.6). Catalysed by nucleoside-diphosphate kinase: ABE41_011830.

Adenine ribonucleotide degradation, AMP => Urate (module M00958, partly present):
1. AMP => IMP. Reaction R00181. No gene is listed for this step.
2. IMP => Inosine. IMP + H2O <=> Inosine + Orthophosphate (R01126, EC 3.1.3.5). Catalysed by 5'-nucleotidase: ABE41_017395.
3. From the substrate of step 1: AMP => Adenosine. AMP + H2O <=> Adenosine + Orthophosphate (R00183, EC 3.1.3.5). Catalysed by 5'-nucleotidase: ABE41_017395.
4. Adenosine => Inosine. Adenosine + H2O <=> Inosine + Ammonia (R01560, EC 3.5.4.4). Catalysed by purine-nucleoside/S-methyl-5'-thioadenosine phosphorylase / adenosine deaminase: ABE41_009305.
5. Inosine <=> Hypoxanthine. Inosine + Orthophosphate <=> Hypoxanthine + alpha-D-Ribose 1-phosphate (R01863, EC 2.4.2.1). Catalysed by purine-nucleoside phosphorylase: ABE41_012195; purine-nucleoside phosphorylase: ABE41_018030; purine-nucleoside/S-methyl-5'-thioadenosine phosphorylase / adenosine deaminase: ABE41_009305.
6. Hypoxanthine => Xanthine. Reaction R01768 or R01769. No gene is listed for this step.
7. Xanthine => Urate. Reaction R02103 or R02107. No gene is listed for this step.

Guanine ribonucleotide degradation, GMP => Urate (module M00959, partly present):
1. GMP => Guanosine. GMP + H2O <=> Guanosine + Orthophosphate (R01227, EC 3.1.3.5). Catalysed by 5'-nucleotidase: ABE41_017395.
2. Guanosine <=> Guanine. Guanosine + Orthophosphate <=> Guanine + alpha-D-Ribose 1-phosphate (R02147, EC 2.4.2.1). Catalysed by purine-nucleoside phosphorylase: ABE41_012195; purine-nucleoside phosphorylase: ABE41_018030; purine-nucleoside/S-methyl-5'-thioadenosine phosphorylase / adenosine deaminase: ABE41_009305.
3. Guanine => Xanthine. Reaction R01676. No gene is listed for this step.
4. Xanthine => Urate. Reaction R02103 or R02107. No gene is listed for this step.

Further reactions:
  D-Ribose 5-phosphate => 5-Phospho-alpha-D-ribose 1-diphosphate. ATP + D-Ribose 5-phosphate <=> AMP + 5-Phospho-alpha-D-ribose 1-diphosphate (R01049, EC 2.7.6.1). Catalysed by ribose-phosphate pyrophosphokinase: ABE41_000260.
  1-(5'-Phosphoribosyl)-5-amino-4-imidazolecarboxamide <=> 5-Amino-4-imidazolecarboxyamide. 1-(5'-Phosphoribosyl)-5-amino-4-imidazolecarboxamide + Diphosphate <=> 5-Amino-4-imidazolecarboxyamide + 5-Phospho-alpha-D-ribose 1-diphosphate (R04378, EC 2.4.2.7). Catalysed by adenine phosphoribosyltransferase: ABE41_013625.
  Adenine => Hypoxanthine. Adenine + H2O <=> Hypoxanthine + Ammonia (R01244, EC 3.5.4.2). Catalysed by adenine deaminase: ABE41_001390.
  Hypoxanthine => IMP. IMP + Diphosphate <=> Hypoxanthine + 5-Phospho-alpha-D-ribose 1-diphosphate (R01132, EC 2.4.2.8). Catalysed by hypoxanthine phosphoribosyltransferase: ABE41_000365, ABE41_016740.
  Adenine <=> Deoxyadenosine. Deoxyadenosine + Orthophosphate <=> Adenine + 2-Deoxy-D-ribose 1-phosphate (R02557, EC 2.4.2.1). Catalysed by purine-nucleoside phosphorylase: ABE41_012195; purine-nucleoside phosphorylase: ABE41_018030.
  Deoxyadenosine => dAMP. ATP + Deoxyadenosine <=> ADP + dAMP (R02089, EC 2.7.1.76). Catalysed by deoxyadenosine/deoxycytidine kinase: ABE41_000070.
  dAMP <=> dADP. ATP + dAMP <=> ADP + dADP (R01547, EC 2.7.4.3). Catalysed by adenylate kinase: ABE41_000725.
  dAMP <=> Deoxyadenosine. dAMP + H2O <=> Deoxyadenosine + Orthophosphate (R02088, EC 3.1.3.5). Catalysed by 5'-nucleotidase: ABE41_017395.
  Deoxyinosine <=> Hypoxanthine. Deoxyinosine + Orthophosphate <=> Hypoxanthine + 2-Deoxy-D-ribose 1-phosphate (R02748, EC 2.4.2.1). Catalysed by purine-nucleoside phosphorylase: ABE41_012195; purine-nucleoside phosphorylase: ABE41_018030.
  AMP <=> Adenine. AMP + Diphosphate <=> Adenine + 5-Phospho-alpha-D-ribose 1-diphosphate (R00190, EC 2.4.2.7). Catalysed by adenine phosphoribosyltransferase: ABE41_013625.
  Inosine => Hypoxanthine. Inosine + H2O <=> Hypoxanthine + D-Ribose (R01770, EC 3.2.2.1). Catalysed by purine nucleosidase: ABE41_003215, ABE41_005680, ABE41_018645.
  Adenosine => Adenine. Adenosine + H2O <=> Adenine + D-Ribose (R01245, EC 3.2.2.1). Catalysed by purine nucleosidase: ABE41_003215, ABE41_005680, ABE41_018645.
  Adenosine <=> Adenine. Adenosine + Orthophosphate <=> Adenine + alpha-D-Ribose 1-phosphate (R01561, EC 2.4.2.1). Catalysed by purine-nucleoside phosphorylase: ABE41_012195; purine-nucleoside phosphorylase: ABE41_018030; purine-nucleoside/S-methyl-5'-thioadenosine phosphorylase / adenosine deaminase: ABE41_009305.
  Xanthine => Xanthosine 5'-phosphate. Xanthosine 5'-phosphate + Diphosphate <=> Xanthine + 5-Phospho-alpha-D-ribose 1-diphosphate (R02142, EC 2.4.2.22, 2.4.2.8). Catalysed by hypoxanthine phosphoribosyltransferase: ABE41_000365, ABE41_016740; xanthine phosphoribosyltransferase: ABE41_011295.
  Xanthosine 5'-phosphate => Xanthosine. Xanthosine 5'-phosphate + H2O <=> Xanthosine + Orthophosphate (R02719, EC 3.1.3.5). Catalysed by 5'-nucleotidase: ABE41_017395.
  Xanthosine => Xanthine. Xanthosine + H2O <=> Xanthine + D-Ribose (R02143, EC 3.2.2.1). Catalysed by purine nucleosidase: ABE41_003215, ABE41_005680, ABE41_018645.
  Xanthosine <=> Xanthine. Xanthosine + Orthophosphate <=> Xanthine + alpha-D-Ribose 1-phosphate (R02297, EC 2.4.2.1). Catalysed by purine-nucleoside phosphorylase: ABE41_012195; purine-nucleoside phosphorylase: ABE41_018030.
  P1,P4-Bis(5'-adenosyl)tetraphosphate => ADP. P1,P4-Bis(5'-adenosyl)tetraphosphate + H2O <=> 2 ADP (R00125, EC 3.6.1.41). Catalysed by bis(5'-nucleosyl)-tetraphosphatase (symmetrical): ABE41_013315.
  Guanosine => Guanine. Guanosine + H2O <=> Guanine + D-Ribose (R01677, EC 3.2.2.1). Catalysed by purine nucleosidase: ABE41_003215, ABE41_005680, ABE41_018645.
  Guanine => GMP. GMP + Diphosphate <=> Guanine + 5-Phospho-alpha-D-ribose 1-diphosphate (R01229, EC 2.4.2.22, 2.4.2.8). Catalysed by hypoxanthine phosphoribosyltransferase: ABE41_000365, ABE41_016740; xanthine phosphoribosyltransferase: ABE41_011295.
  dGTP => dGMP. dGTP + H2O <=> dGMP + Diphosphate (R01855, EC 3.6.1.-). Catalysed by XTP/dITP diphosphohydrolase: ABE41_013995.
  dGMP <=> Deoxyguanosine. dGMP + H2O <=> Deoxyguanosine + Orthophosphate (R01968, EC 3.1.3.5). Catalysed by 5'-nucleotidase: ABE41_017395.
  Deoxyguanosine <=> dGMP. ATP + Deoxyguanosine <=> ADP + dGMP (R01967, EC 2.7.1.113). Catalysed by deoxyguanosine kinase: ABE41_000075.
  dGMP <=> dGDP. ATP + dGMP <=> ADP + dGDP (R02090, EC 2.7.4.8). Catalysed by guanylate kinase: ABE41_009420.
  N6-Succino-2-amino-2'-deoxyadenylate => dZMP. N6-Succino-2-amino-2'-deoxyadenylate <=> dZMP + Fumarate (R12851, EC 4.3.2.2). Catalysed by adenylosuccinate lyase: ABE41_001335.
  dZMP => dZDP. dZMP + ATP <=> dZDP + ADP (R12852, EC 2.7.4.8). Catalysed by guanylate kinase: ABE41_009420.
  dZDP => dZTP. dZDP + ATP <=> dZTP + ADP (R12853, EC 2.7.4.6). Catalysed by nucleoside-diphosphate kinase: ABE41_011830.
  Deoxyguanosine <=> Guanine. Deoxyguanosine + Orthophosphate <=> Guanine + 2-Deoxy-D-ribose 1-phosphate (R01969, EC 2.4.2.1). Catalysed by purine-nucleoside phosphorylase: ABE41_012195; purine-nucleoside phosphorylase: ABE41_018030.
  GTP => Guanosine 3'-diphosphate 5'-triphosphate. ATP + GTP <=> AMP + Guanosine 3'-diphosphate 5'-triphosphate (R00429, EC 2.7.6.5). Catalysed by GTP diphosphokinase / guanosine-3',5'-bis(diphosphate) 3'-diphosphatase: ABE41_013620; GTP pyrophosphokinase: ABE41_008605.
  Guanosine 3',5'-bis(diphosphate) <=> GDP. Guanosine 3',5'-bis(diphosphate) + H2O <=> GDP + Diphosphate (R00336, EC 3.1.7.2). Catalysed by GTP diphosphokinase / guanosine-3',5'-bis(diphosphate) 3'-diphosphatase: ABE41_013620.
  ITP => IDP. ITP + H2O <=> IDP + Orthophosphate (R00719, EC 3.6.1.73). Catalysed by inosine/xanthosine triphosphatase: ABE41_014645.
  IDP <=> ITP. ATP + IDP <=> ADP + ITP (R00722, EC 2.7.4.6). Catalysed by nucleoside-diphosphate kinase: ABE41_011830.
  ITP => IMP. ITP + H2O <=> IMP + Diphosphate (R00720, EC 3.6.1.66). Catalysed by XTP/dITP diphosphohydrolase: ABE41_013995.
  ADP-ribose => D-Ribose 5-phosphate. ADP-ribose + H2O <=> AMP + D-Ribose 5-phosphate (R01054, EC 3.6.1.13, 3.6.1.-). Catalysed by ADP-ribose diphosphatase: ABE41_004700, ABE41_006310, ABE41_012230.
  alpha-D-Ribose 1-phosphate <=> D-Ribose 5-phosphate (R01057, EC 5.4.2.2, 5.4.2.7). Catalysed by phosphoglucomutase: ABE41_003120; phosphopentomutase: ABE41_012200.
  XTP => Xanthosine 5'-phosphate. XTP + H2O <=> Xanthosine 5'-phosphate + Diphosphate (R02720, EC 3.6.1.66). Catalysed by XTP/dITP diphosphohydrolase: ABE41_013995.
  dIDP <=> dITP. ATP + dIDP <=> ADP + dITP (R03530, EC 2.7.4.6). Catalysed by nucleoside-diphosphate kinase: ABE41_011830.
  dITP => 2'-Deoxyinosine 5'-phosphate. dITP + H2O <=> 2'-Deoxyinosine 5'-phosphate + Diphosphate (R03531, EC 3.6.1.66). Catalysed by XTP/dITP diphosphohydrolase: ABE41_013995.
  2',3'-Cyclic AMP => 3'-AMP. 2',3'-Cyclic AMP + H2O <=> 3'-AMP (R03537, EC 3.1.4.16). Catalysed by 2',3'-cyclic-nucleotide 2'-phosphodiesterase / 3'-nucleotidase: ABE41_019685.
  3'-AMP => Adenosine. 3'-AMP + H2O <=> Adenosine + Orthophosphate (R01562, EC 3.1.3.6). Catalysed by 2',3'-cyclic-nucleotide 2'-phosphodiesterase / 3'-nucleotidase: ABE41_019685.
  2',3'-Cyclic GMP => Guanosine 3'-phosphate. 2',3'-Cyclic GMP + H2O <=> Guanosine 3'-phosphate (R05135, EC 3.1.4.16). Catalysed by 2',3'-cyclic-nucleotide 2'-phosphodiesterase / 3'-nucleotidase: ABE41_019685.
  Guanosine 3'-phosphate => Guanosine. Guanosine 3'-phosphate + H2O <=> Guanosine + Orthophosphate (R02148, EC 3.1.3.6). Catalysed by 2',3'-cyclic-nucleotide 2'-phosphodiesterase / 3'-nucleotidase: ABE41_019685.
  Sulfate => Adenylyl sulfate. ATP + Sulfate <=> Diphosphate + Adenylyl sulfate (R00529, EC 2.7.7.4). Catalysed by sulfate adenylyltransferase: ABE41_008680, ABE41_011390.
  Adenylyl sulfate => 3'-Phosphoadenylyl sulfate. ATP + Adenylyl sulfate <=> ADP + 3'-Phosphoadenylyl sulfate (R00509, EC 2.7.1.25). Catalysed by adenylylsulfate kinase: ABE41_008685, ABE41_011385.

Modules complete in this genome:
  De novo purine biosynthesis, PRPP + glutamine => IMP (M00048)
  Adenine ribonucleotide biosynthesis, IMP => ADP,ATP (M00049)
  Guanine ribonucleotide biosynthesis, IMP => GDP,GTP (M00050)
  Deoxyribonucleotide biosynthesis, ADP/GDP/CDP/UDP => dATP/dGTP/dCTP/dUTP (M00053)
  PRPP biosynthesis, ribose-5P => PRPP (M00005)
